# Citrate cycle (TCA cycle) - Cytophaga hutchinsonii
KEGG pathway chu00020
Organism: Cytophaga hutchinsonii (Prokaryotes > Bacteria > Bacteroidota > Cytophaga)
Projected from a reference pathway through KEGG orthologs, so not all of it need apply to this organism.
Class: Metabolism > Carbohydrate metabolism

The citrate cycle (TCA cycle, Krebs cycle) is an important aerobic pathway for the final steps of the oxidation of carbohydrates and fatty acids. The cycle starts with acetyl-CoA, the activated form of acetate, derived from glycolysis and pyruvate oxidation for carbohydrates and from beta oxidation of fatty acids. The two-carbon acetyl group in acetyl-CoA is transferred to the four-carbon compound of oxaloacetate to form the six-carbon compound of citrate. In a series of reactions two carbons in citrate are oxidized to CO2 and the reaction pathway supplies NADH for use in the oxidative phosphorylation and other metabolic processes. The pathway also supplies important precursor metabolites including 2-oxoglutarate. At the end of the cycle the remaining four-carbon part is transformed back to oxaloacetate. According to the genome sequence data, many organisms seem to lack genes for the full cycle, but contain genes for specific segments.

Citrate cycle (TCA cycle, Krebs cycle) (module M00009, complete in this genome):
Step 1: Acetyl-CoA + Oxaloacetate <=> Citrate. Citrate + CoA <=> Acetyl-CoA + H2O + Oxaloacetate (R00351, EC 2.3.3.1). Catalysed by citrate synthase: gltA (CHU_1275).
Step 2: Citrate <=> Isocitrate. Citrate <=> cis-Aconitate + H2O (R01325, EC 4.2.1.3). Catalysed by aconitate hydratase: acnA (CHU_2223). Then: Isocitrate <=> cis-Aconitate + H2O (R01900, EC 4.2.1.3). Catalysed by aconitate hydratase: acnA. Alternatively: Citrate <=> Isocitrate (R01324, EC 4.2.1.3). Catalysed by aconitate hydratase: acnA.
Step 3: Isocitrate => 2-Oxoglutarate. Isocitrate + NADP+ <=> Oxalosuccinate + NADPH + H+ (R01899, EC 1.1.1.42). Catalysed by isocitrate dehydrogenase: icd (CHU_1228). Then: Oxalosuccinate <=> 2-Oxoglutarate + CO2 (R00268, EC 1.1.1.42). Catalysed by isocitrate dehydrogenase: icd. Alternatively: Isocitrate + NADP+ <=> 2-Oxoglutarate + CO2 + NADPH + H+ (R00267, EC 1.1.1.42). Catalysed by isocitrate dehydrogenase: icd.
Step 4: 2-Oxoglutarate + Enzyme N6-(lipoyl)lysine => [Dihydrolipoyllysine-residue succinyltransferase] S-succinyldihydrolipoyllysine. 2-Oxoglutarate + Thiamin diphosphate <=> 3-Carboxy-1-hydroxypropyl-ThPP + CO2 (R00621, EC 1.2.4.2). Catalysed by 2-oxoglutarate dehydrogenase E1 component: sucA (CHU_3362). Then: 3-Carboxy-1-hydroxypropyl-ThPP + Enzyme N6-(lipoyl)lysine <=> [Dihydrolipoyllysine-residue succinyltransferase] S-succinyldihydrolipoyllysine + Thiamin diphosphate (R03316, EC 1.2.4.2). Catalysed by 2-oxoglutarate dehydrogenase E1 component: sucA. Alternatively: 2-Oxoglutarate + Enzyme N6-(lipoyl)lysine <=> [Dihydrolipoyllysine-residue succinyltransferase] S-succinyldihydrolipoyllysine + CO2 (R01700, EC 1.2.4.2). Catalysed by 2-oxoglutarate dehydrogenase E1 component: sucA.
Step 5: [Dihydrolipoyllysine-residue succinyltransferase] S-succinyldihydrolipoyllysine <=> Succinyl-CoA + Enzyme N6-(dihydrolipoyl)lysine. Succinyl-CoA + Enzyme N6-(dihydrolipoyl)lysine <=> CoA + [Dihydrolipoyllysine-residue succinyltransferase] S-succinyldihydrolipoyllysine (R02570, EC 2.3.1.61). Catalysed by 2-oxoglutarate dehydrogenase E2 component (dihydrolipoamide succinyltransferase): sucB (CHU_3361), pdhC (CHU_2527).
Step 6: Enzyme N6-(dihydrolipoyl)lysine <=> Enzyme N6-(lipoyl)lysine. Enzyme N6-(dihydrolipoyl)lysine + NAD+ <=> Enzyme N6-(lipoyl)lysine + NADH + H+ (R07618, EC 1.8.1.4). Catalysed by dihydrolipoyl dehydrogenase: lpdA (CHU_3360), adhD (CHU_1086), lpdA (CHU_3463).
Step 7: Succinyl-CoA <=> Succinate. ATP + Succinate + CoA <=> ADP + Orthophosphate + Succinyl-CoA (R00405, EC 6.2.1.5). Catalysed by succinyl-CoA synthetase alpha subunit: sucD (CHU_2402); succinyl-CoA synthetase beta subunit: sucC (CHU_2240).
Step 8: Succinate <=> Fumarate. Quinone + Succinate <=> Hydroquinone + Fumarate (R02164, EC 1.3.5.1). Catalysed by succinate dehydrogenase flavoprotein subunit: sdhA (CHU_2473); succinate dehydrogenase iron-sulfur subunit: frdB (CHU_2474); succinate dehydrogenase cytochrome b subunit: CHU_2472.
Step 9: Fumarate <=> (S)-Malate. (S)-Malate <=> Fumarate + H2O (R01082, EC 4.2.1.2). Catalysed by fumarate hydratase, class I: fumB (CHU_3285); fumarate hydratase, class II: fumC (CHU_3664).
Step 10: (S)-Malate <=> Oxaloacetate. (S)-Malate + NAD+ <=> Oxaloacetate + NADH + H+ (R00342, EC 1.1.1.37). Catalysed by malate dehydrogenase: mdh (CHU_3020).

Pyruvate oxidation, pyruvate => acetyl-CoA (module M00307, complete in this genome):
Step 1: Pyruvate + Thiamin diphosphate => 2-(alpha-Hydroxyethyl)thiamine diphosphate. Pyruvate + Thiamin diphosphate <=> 2-(alpha-Hydroxyethyl)thiamine diphosphate + CO2 (R00014, EC 1.2.4.1). Catalysed by pyruvate dehydrogenase E1 component subunit alpha: acoA (CHU_3718); pyruvate dehydrogenase E1 component subunit beta: adhB (CHU_2680).
Step 2: 2-(alpha-Hydroxyethyl)thiamine diphosphate + Enzyme N6-(lipoyl)lysine <=> [Dihydrolipoyllysine-residue acetyltransferase] S-acetyldihydrolipoyllysine + Thiamin diphosphate (R03270, EC 1.2.4.1). Catalysed by pyruvate dehydrogenase E1 component subunit alpha: acoA; pyruvate dehydrogenase E1 component subunit beta: adhB.
Step 3: [Dihydrolipoyllysine-residue acetyltransferase] S-acetyldihydrolipoyllysine <=> Acetyl-CoA + Enzyme N6-(dihydrolipoyl)lysine. Acetyl-CoA + Enzyme N6-(dihydrolipoyl)lysine <=> CoA + [Dihydrolipoyllysine-residue acetyltransferase] S-acetyldihydrolipoyllysine (R02569, EC 2.3.1.12). Catalysed by pyruvate dehydrogenase E2 component (dihydrolipoyllysine-residue acetyltransferase): pdhC (CHU_1755).
* Alternative to steps 1-3: Pyruvate => Acetyl-CoA. Pyruvate + CoA + NAD+ <=> Acetyl-CoA + CO2 + NADH + H+ (R00209, EC 1.2.1.104). Catalysed by pyruvate dehydrogenase E1 component subunit alpha: acoA; pyruvate dehydrogenase E1 component subunit beta: adhB; dihydrolipoyl dehydrogenase: lpdA, adhD; pyruvate dehydrogenase E2 component (dihydrolipoyllysine-residue acetyltransferase): pdhC.
Step 4: Enzyme N6-(dihydrolipoyl)lysine <=> Enzyme N6-(lipoyl)lysine. Reaction R07618 (lpdA, adhD), as in step 6 of module M00009.

Modules complete in this genome:
* Citrate cycle, first carbon oxidation, oxaloacetate => 2-oxoglutarate (M00010)
* Citrate cycle, second carbon oxidation, 2-oxoglutarate => oxaloacetate (M00011)
* Citrate cycle (TCA cycle, Krebs cycle) (M00009)
* Pyruvate oxidation, pyruvate => acetyl-CoA (M00307)
